Pathway: Valine, leucine and isoleucine biosynthesis - Leishmania enriettii
KEGG pathway lenr00290
Organism: Leishmania enriettii (Eukaryotes > Protists > Euglenozoa > Kinetoplasts)
Projected from a reference pathway through KEGG orthologs, so not all of it need apply to this organism.
Class: Metabolism > Amino acid metabolism

Reactions
3-Methyl-2-oxobutanoic acid => L-Valine. L-Valine + 2-Oxoglutarate <=> 3-Methyl-2-oxobutanoic acid + L-Glutamate (R01214, EC 2.6.1.42). Catalysed by branched-chain amino acid aminotransferase: CUR178_03684 (94170924).
(S)-3-Methyl-2-oxopentanoic acid => L-Isoleucine. L-Isoleucine + 2-Oxoglutarate <=> (S)-3-Methyl-2-oxopentanoic acid + L-Glutamate (R02199, EC 2.6.1.42). Catalysed by branched-chain amino acid aminotransferase: CUR178_03684.
L-Threonine => 2-Oxobutanoate. L-Threonine <=> 2-Oxobutanoate + Ammonia (R00996, EC 4.3.1.19). Catalysed by threonine dehydratase: CUR178_08128 (94175271).
L-Leucine <=> 4-Methyl-2-oxopentanoate. L-Leucine + 2-Oxoglutarate <=> 4-Methyl-2-oxopentanoate + L-Glutamate (R01090, EC 2.6.1.42). Catalysed by branched-chain amino acid aminotransferase: CUR178_03684.
